A KEGG organism pathway
Organism: Legionella longbeachae (Prokaryotes > Bacteria > other Gammaproteobacteria > Legionella)
The steps and any description are KEGG's general ones. This genome's genes are matched to them by orthology.

## Reactions
- Chloroacetaldehyde => Chloroacetic acid. Chloroacetaldehyde + NAD+ + H2O <=> Chloroacetic acid + NADH + H+ (R05286, EC 1.2.1.3). Catalysed by aldehyde dehydrogenase (NAD+): ywdH (LLO_2488).
- Chloroacetic acid => Glycolate. Chloroacetic acid + H2O <=> Glycolate + Hydrochloric acid (R05287, EC 3.8.1.2). Catalysed by 2-haloacid dehalogenase: LLO_1586, dehII (LLO_2271).
- trans-3-Chloro-2-propene-1-ol => trans-3-Chloroallyl aldehyde. trans-3-Chloro-2-propene-1-ol + NAD+ <=> trans-3-Chloroallyl aldehyde + NADH + H+ (R05233, EC 1.1.1.1). Catalysed by S-(hydroxymethyl)glutathione dehydrogenase / alcohol dehydrogenase: frmA (LLO_2480); alcohol dehydrogenase, propanol-preferring: LLO_1570.
- trans-3-Chloroallyl aldehyde => trans-3-Chloroacrylic acid. trans-3-Chloroallyl aldehyde + H2O <=> trans-3-Chloroacrylic acid + 2 H+ (R05237, EC 1.2.1.3). Catalysed by aldehyde dehydrogenase (NAD+): ywdH.
- cis-3-Chloro-2-propene-1-ol => cis-3-Chloroallyl aldehyde. cis-3-Chloro-2-propene-1-ol + NAD+ <=> cis-3-Chloroallyl aldehyde + NADH + H+ (R05234, EC 1.1.1.1). Catalysed by S-(hydroxymethyl)glutathione dehydrogenase / alcohol dehydrogenase: frmA; alcohol dehydrogenase, propanol-preferring: LLO_1570.
- cis-3-Chloroallyl aldehyde => cis-3-Chloroacrylic acid. cis-3-Chloroallyl aldehyde + H2O <=> cis-3-Chloroacrylic acid + 2 H+ (R05238, EC 1.2.1.3). Catalysed by aldehyde dehydrogenase (NAD+): ywdH.

This pathway is Chloroalkane and chloroalkene degradation - Legionella longbeachae.
KEGG pathway llo00625
Class: Metabolism > Xenobiotics biodegradation and metabolism
